Organism: Modestobacter muralis. Proteins placed by automatic annotation (unreviewed entries).

Other members. Genes: GCU67_11700 (A0A6P0EWG4)

Pathway: protein glycosylation (protein modification) in Modestobacter muralis.
